Roseateles depolymerans KCTC 42856

Carbohydrate-active enzymes of this genome, by CAZy family (locus or protein name [GenBank protein]).
Taxonomy ID: 76731
Lineage: cellular organisms; Bacteria; Pseudomonadati; Pseudomonadota; Betaproteobacteria; Burkholderiales; Sphaerotilaceae; Roseateles
Glycoside Hydrolases (GH) in 58 proteins; GlycosylTransferases (GT) in 56 proteins; Polysaccharide Lyases (PL) in 5 proteins; Carbohydrate Esterases (CE) in 4 proteins; Carbohydrate-Binding Modules (CBM) in 27 proteins

GH1 (3): RD2015_4475 [ALV08916.1]; RD2015_2813 [ALV07278.1]; RD2015_2040 [ALV06516.1]
GH3 (2): RD2015_533 [ALV05033.1]; RD2015_4010 [ALV08459.1]
GH5 (1): RD2015_747 [ALV05243.1]
GH5+CBM6+CBM6 (1): RD2015_3542 [ALV07998.1]
GH9 (1): RD2015_2615 [ALV07080.1]
GH9+CBM3+CBM2 (1): RD2015_3374 [ALV07831.1]
GH13 (3): RD2015_3652 [ALV08107.1]; RD2015_3651 [ALV08106.1]; RD2015_3666 [ALV08121.1]
GH13+CBM20 (1): RD2015_699 [ALV05195.1]
GH15 (2): RD2015_33 [ALV04539.1]; RD2015_938 [ALV05434.1]
GH16 (1): RD2015_3737 [ALV08191.1]
GH16+CBM56 (1): RD2015_3275 [ALV07733.1]
GH18 (1): RD2015_495 [ALV04996.1]
GH18+CBM6 (1): RD2015_31 [ALV04537.1]
GH19 (1): RD2015_2977 [ALV07439.1]
GH23 (5): RD2015_3118 [ALV07579.1]; RD2015_1918 [ALV06397.1]; RD2015_1063 [ALV05557.1]; RD2015_2370 [ALV06841.1]; RD2015_646 [ALV05143.1]
GH23+CBM50 (1): RD2015_3744 [ALV08198.1]
GH30 (1): RD2015_2817 [ALV07282.1]
GH35 (1): RD2015_2680 [ALV07145.1]
GH36 (1): RD2015_1133 [ALV05626.1]
GH42 (1): RD2015_2681 [ALV07146.1]
GH48+CBM2 (1): RD2015_3373 [ALV07830.1]
GH53 (2): RD2015_2670 [ALV07135.1]; RD2015_2674 [ALV07139.1]
GH73 (2): RD2015_3516 [ALV07973.1]; RD2015_1775 [ALV06256.1]
GH77 (1): RD2015_3658 [ALV08113.1]
GH102 (1): RD2015_503 [ALV05004.1]
GH103 (1): RD2015_1965 [ALV06441.1]
GH108 (1): RD2015_1367 [ALV05857.1]
GH109 (1): RD2015_3615 [ALV08070.1]
GH114 (1): RD2015_1134 [ALV05627.1]
GH128 (1): RD2015_2434 (fragment) [ALV06902.1]
GH186 (1): RD2015_4785 [ALV09223.1]
GH195+CBM92 (1): RD2015_3492 [ALV07949.1]
GHnc (3): RD2015_535 [ALV05034.1]; RD2015_2335 [ALV06806.1]; RD2015_3156 [ALV07616.1]
GT2 (17): RD2015_1743 [ALV06225.1]; RD2015_4762 [ALV09200.1]; RD2015_3868 [ALV08319.1]; RD2015_4048 [ALV08497.1]; RD2015_3201 [ALV07661.1]; RD2015_4043 [ALV08492.1]; RD2015_3872 [ALV08323.1]; RD2015_2034 [ALV06510.1]; RD2015_4218 [ALV08665.1]; RD2015_4045 [ALV08494.1]; RD2015_4046 [ALV08495.1]; RD2015_1854 [ALV06333.1]; RD2015_1952 [ALV06429.1]; RD2015_3060 [ALV07521.1]; RD2015_4050 [ALV08499.1]; RD2015_3874 [ALV08325.1]; RD2015_4784 [ALV09222.1]
GT4 (15): RD2015_1853 [ALV06332.1]; RD2015_1820 [ALV06301.1]; RD2015_1818 [ALV06299.1]; RD2015_2030 [ALV06506.1]; RD2015_1821 [ALV06302.1]; RD2015_4059 [ALV08508.1]; RD2015_4060 [ALV08509.1]; RD2015_4143 [ALV08592.1]; RD2015_3871 [ALV08322.1]; RD2015_2032 [ALV06508.1]; RD2015_2275 (fragment) [ALV06746.1]; RD2015_45 [ALV04551.1]; RD2015_2036 [ALV06512.1]; RD2015_3875 [ALV08326.1]; RD2015_2028 (fragment) [ALV06504.1]
GT9 (3): RD2015_2035 [ALV06511.1]; RD2015_726 [ALV05222.1]; RD2015_725 [ALV05221.1]
GT14 (2): RD2015_2805 [ALV07270.1]; RD2015_3378 [ALV07835.1]
GT19 (1): RD2015_1519 [ALV06004.1]
GT20 (1): RD2015_2067 [ALV06543.1]
GT26 (1): RD2015_3873 [ALV08324.1]
GT28 (1): RD2015_1226 [ALV05717.1]
GT30 (2): RD2015_2940 [ALV07402.1]; RD2015_2348 [ALV06819.1]
GT35 (1): RD2015_3661 [ALV08116.1]
GT41 (2): RD2015_1003 [ALV05497.1]; RD2015_1803 [ALV06284.1]
GT51 (3): RD2015_2778 [ALV07243.1]; RD2015_4148 [ALV08597.1]; RD2015_967 [ALV05462.1]
GT83 (1): RD2015_4764 [ALV09202.1]
GT84+GH189+GH94 (1): RD2015_2919 [ALV07381.1]
GT104 (1): RD2015_2110 [ALV06585.1]
GT119 (2): RD2015_1225 [ALV05716.1]; RD2015_4708 [ALV09148.1]
GTnc (2): RD2015_1816 [ALV06297.1]; RD2015_2937 [ALV07399.1]
PL1 (2): RD2015_1078 [ALV05571.1]; RD2015_2525 (fragment) [ALV06992.1]
PL3 (1): RD2015_2328 [ALV06799.1]
PL22 (1): RD2015_2566 [ALV07031.1]
CE8+PL1 (1): RD2015_2565 [ALV07030.1]
CE9 (1): RD2015_531 [ALV05031.1]
CE11 (1): RD2015_1233 [ALV05724.1]
CE12 (1): RD2015_2575 [ALV07040.1]
CBM2 (1): RD2015_383 [ALV04886.1]
CBM2+GH5 (1): RD2015_749 [ALV05245.1]
CBM5+CBM5+GH19 (1): RD2015_2673 (fragment) [ALV07138.1]
CBM12+CBM5+GH18 (2): RD2015_1873 [ALV06352.1]; RD2015_2687 [ALV07152.1]
CBM13 (2): RD2015_3756 [ALV08209.1]; RD2015_3491 [ALV07948.1]
CBM32 (1): RD2015_4336 [ALV08779.1]
CBM32+CBM32 (1): RD2015_3337 [ALV07795.1]
CBM48+GH13 (3): RD2015_3660 [ALV08115.1]; RD2015_3650 [ALV08105.1]; RD2015_3659 [ALV08114.1]
CBM50 (2): RD2015_605 [ALV05103.1]; RD2015_2124 [ALV06598.1]
CBM56+GH64 (1): RD2015_3065 [ALV07526.1]
CBM92+GH55 (1): RD2015_3671 [ALV08126.1]